MapMan bin: Phytohormone action > signalling peptides > NCRP (non-cysteine-rich-peptide) category > IMA/FEP-peptide activity
Species: Arabidopsis thaliana
Database: MapMan bin assignment (PLAZA 5.0)
Identifier: 11.10.1.11
Parent bin: Phytohormone action > signalling peptides > NCRP (non-cysteine-rich-peptide) category
Child terms with annotated genes: Phytohormone action > signalling peptides > NCRP (non-cysteine-rich-peptide) category > IMA/FEP-peptide activity > IMA/FEP precursor polypeptide (3)

Phytohormone action > signalling peptides > NCRP (non-cysteine-rich-peptide) category > IMA/FEP-peptide activity > IMA/FEP precursor polypeptide (3):
AT1G47400, AT2G30766, AT1G47395
